LPS core biosynthesis in Kaistia soli DSM 19436

Class: Bacterial outer membrane biogenesis. Proteins placed by automatic annotation (unreviewed entries).

Member: D-glycero-beta-D-manno-heptose 1-phosphate adenylyltransferase (EC 2.7.7.70); D-glycero-beta-D-manno-heptose-7-phosphate kinase (EC 2.7.1.167). Genes: hldE (SAMN02745157_4332, A0A1M5KBW3)
  D-glycero-beta-D-manno-heptose 1-phosphate + ATP + H(+) = ADP-D-glycero-beta-D-manno-heptose + diphosphate [RHEA:27465]
  D-glycero-beta-D-manno-heptose 7-phosphate + ATP = D-glycero-beta-D-manno-heptose 1,7-bisphosphate + ADP + H(+) [RHEA:27473]
Member: lipid IVA 3-deoxy-D-manno-octulosonic acid transferase (EC 2.4.99.12). Genes: SAMN02745157_0863 (A0A1M4W2V6)
  lipid IVA (E. coli) + CMP-3-deoxy-beta-D-manno-octulosonate = alpha-Kdo-(2->6)-lipid IVA (E. coli) + CMP + H(+) [RHEA:28066]
